A KEGG organism pathway
Organism: Quercus suber (cork oak) (Eukaryotes > Plants > Eudicots > Beech family)
Derived from the reference map by orthology, which does not show that the pathway is active here.

Reactions
trans-2,3-Dehydroacyl-CoA => Acyl-CoA. Acyl-CoA + NADP+ <=> trans-2,3-Dehydroacyl-CoA + NADPH + H+ (R07162, EC 1.3.1.38). Catalysed by mitochondrial enoyl-[acyl-carrier protein] reductase / trans-2-enoyl-CoA reductase: 111988688.
trans-Hex-2-enoyl-CoA => Hexanoyl-CoA. trans-Hex-2-enoyl-CoA + NADPH + H+ <=> Hexanoyl-CoA + NADP+ (R06985, EC 1.3.1.38). Catalysed by mitochondrial enoyl-[acyl-carrier protein] reductase / trans-2-enoyl-CoA reductase: 111988688.
trans-Oct-2-enoyl-CoA => Octanoyl-CoA. Octanoyl-CoA + NADP+ <=> trans-Oct-2-enoyl-CoA + NADPH + H+ (R03776, EC 1.3.1.38). Catalysed by mitochondrial enoyl-[acyl-carrier protein] reductase / trans-2-enoyl-CoA reductase: 111988688.
trans-Dec-2-enoyl-CoA => Decanoyl-CoA. Decanoyl-CoA + NADP+ <=> trans-Dec-2-enoyl-CoA + NADPH + H+ (R04753, EC 1.3.1.38). Catalysed by mitochondrial enoyl-[acyl-carrier protein] reductase / trans-2-enoyl-CoA reductase: 111988688.
2-trans-Dodecenoyl-CoA => Lauroyl-CoA. Lauroyl-CoA + NADP+ <=> 2-trans-Dodecenoyl-CoA + NADPH + H+ (R03856, EC 1.3.1.38). Catalysed by mitochondrial enoyl-[acyl-carrier protein] reductase / trans-2-enoyl-CoA reductase: 111988688.
trans-Tetradec-2-enoyl-CoA => Tetradecanoyl-CoA. Tetradecanoyl-CoA + NADP+ <=> trans-Tetradec-2-enoyl-CoA + NADPH + H+ (R03989, EC 1.3.1.38). Catalysed by mitochondrial enoyl-[acyl-carrier protein] reductase / trans-2-enoyl-CoA reductase: 111988688.
trans-Hexadec-2-enoyl-CoA => Palmitoyl-CoA. Palmitoyl-CoA + NADP+ <=> trans-Hexadec-2-enoyl-CoA + NADPH + H+ (R01278, EC 1.3.1.38). Catalysed by mitochondrial enoyl-[acyl-carrier protein] reductase / trans-2-enoyl-CoA reductase: 111988688.
Palmitoyl-CoA => Hexadecanoic acid. Palmitoyl-CoA + H2O <=> CoA + Hexadecanoic acid (R01274, EC 3.1.2.2, 3.1.2.22). Catalysed by acyl-coenzyme A thioesterase 1/2/4: 112035681; palmitoyl-protein thioesterase: 112011632, 112017341, 112032101.
Malonyl-CoA + Very-long-chain acyl-CoA => Very-long-chain 3-oxoacyl-CoA. Very-long-chain acyl-CoA + Malonyl-CoA <=> Very-long-chain 3-oxoacyl-CoA + CO2 + CoA (R10825, EC 2.3.1.199). Catalysed by 3-ketoacyl-CoA synthase: 111986644, 111988315, 111999522, 112013195, 112037473, 112030764, 112005654, 112038607, 112004711, 111987819, 112000317, 112000318, 112000320, 112000328, 112000330, 112020194, 112020195, 112020217, 112020218, 112002141, 112002142, 112013180, 111990392, 112008331, 112026050, 112025001, 112034446, 112024529.
Very-long-chain 3-oxoacyl-CoA => Very-long-chain (3R)-3-hydroxyacyl-CoA. Very-long-chain (3R)-3-hydroxyacyl-CoA + NADP+ <=> Very-long-chain 3-oxoacyl-CoA + NADPH + H+ (R10826, EC 1.1.1.330). Catalysed by 17beta-estradiol 17-dehydrogenase / very-long-chain 3-oxoacyl-CoA reductase: 112015908, 112015935.
Very-long-chain (3R)-3-hydroxyacyl-CoA => Very-long-chain trans-2,3-dehydroacyl-CoA. Very-long-chain (3R)-3-hydroxyacyl-CoA <=> Very-long-chain trans-2,3-dehydroacyl-CoA + H2O (R10827, EC 4.2.1.134). Catalysed by very-long-chain (3R)-3-hydroxyacyl-CoA dehydratase: 112018088, 111994437.
Very-long-chain trans-2,3-dehydroacyl-CoA => Long-chain acyl-CoA. Very-long-chain acyl-CoA + NADP+ <=> Very-long-chain trans-2,3-dehydroacyl-CoA + NADPH + H+ (R10828, EC 1.3.1.93). Catalysed by very-long-chain enoyl-CoA reductase: 112027661.
Long-chain acyl-CoA => Long-chain fatty acid. Long-chain acyl-CoA + H2O <=> Long-chain fatty acid + CoA (R09450, EC 3.1.2.2). Catalysed by acyl-coenzyme A thioesterase 1/2/4: 112035681.

The pathway described above: Fatty acid elongation - Quercus suber (cork oak)
KEGG pathway qsu00062
Class: Metabolism > Lipid metabolism

Modules complete in this genome
Fatty acid elongation in endoplasmic reticulum (M00415)
